Metabolic network rhea_METAC of Methanosarcina acetivorans (strain ATCC 35395 / DSM 2834 / JCM 12185 / C2A): one group of reactions.

- histidinol dehydrogenase: L-histidine + 2 NADH + 3 H(+) <=> L-histidinol + 2 NAD(+) + H2O [generic compartment 1]. Genes: hisD
- shikimate dehydrogenase (NADP(+)): NADP(+) + shikimate <=> NADPH + H(+) + 3-dehydroshikimate [generic compartment 1]. Genes: MA_RS23975
- sn-glycerol-1-phosphate dehydrogenase: NADP(+) + sn-glycerol 1-phosphate <=> NADPH + H(+) + dihydroxyacetone phosphate [generic compartment 1]. Genes: MA_RS19205
- ketol-acid reductoisomerase (NADP(+)): (2R,3R)-2,3-dihydroxy-3-methylpentanoate + NADP(+) <=> NADPH + H(+) + (S)-2-ethyl-2-hydroxy-3-oxobutanoate [generic compartment 1]. Genes: ilvC
- ketol-acid reductoisomerase (NADP(+)): (2S)-2-acetolactate + NADPH + H(+) <=> NADP(+) + (2R)-2,3-dihydroxy-3-methylbutanoate [generic compartment 1]. Genes: ilvC
- (S)-malate dehydrogenase (NAD(+), oxaloacetate-forming): NADH + H(+) + oxaloacetate <=> (S)-malate + NAD(+) [generic compartment 1]. Genes: mdh
- sn-glycerol-1-phosphate dehydrogenase: NADH + H(+) + dihydroxyacetone phosphate <=> NAD(+) + sn-glycerol 1-phosphate [generic compartment 1]. Genes: MA_RS19205

Group: Oxidoreductases: acting on the CH-OH group of donors (EC 1.1)
